Glycogen biosynthesis in Streptomyces rubellomurinus

Class: Glycan biosynthesis. Proteins placed by automatic annotation (unreviewed entries).

Member: maltokinase (EC 2.7.1.175). Genes: VM95_11320 (A0A0F2TFZ4)
  D-maltose + ATP = alpha-maltose 1-phosphate + ADP + H(+) [RHEA:31915]
Other members. Genes: glgB (VM95_11315, A0A0F2THY5)
